CDP-diacylglycerol degradation in Streptomyces bauhiniae

Class: Phospholipid metabolism. Proteins placed by automatic annotation (unreviewed entries).

Sub-pathway: phosphatidate from CDP-diacylglycerol
Step 1 of 1: CDP-diacylglycerol diphosphatase (EC 3.6.1.26). Genes: E5083_09215 (A0A4Z1DBG6)
  a CDP-1,2-diacyl-sn-glycerol + H2O = a 1,2-diacyl-sn-glycero-3-phosphate + CMP + 2 H(+) [RHEA:15221]
